EMBL GEMs Thaumasiovibrio subtropicus C4V358: Aromatic Acid Breakdown
Organism: Thaumasiovibrio subtropicus C4V358
3 reactions and 6 genes.
The model file names no subsystems; reactions are grouped by the subsystem or pathway that their identifiers have in BiGG, VMH, KEGG or MetaCyc, so a group may be only a fragment of its pathway.

- H+ [periplasm] + 3 Hydroxyphenylacetic acid [periplasm] => H+ [cytosol] + 3 Hydroxyphenylacetic acid [cytosol]. HPA permease, encoded by WP_087020712.1.
- H+ + NADH + O2 + 3 Hydroxyphenylacetic acid => H2O + NAD+ + 3-4-Dihydroxyphenylacetate in the cytosol. HPA monooxygenase (EC 1.14.14.9), no gene assigned.
- Phenylacetic acid [extracellular space] <=> Phenylacetic acid [periplasm]. Phenylacetic acid transport via outer membrane porin, encoded by WP_087016868.1 or WP_087020444.1 or WP_087021784.1 or WP_087023931.1 or WP_087026294.1.